A KEGG organism pathway
Organism: Hymenobacter busanensis (Prokaryotes > Bacteria > Bacteroidota > Hymenobacter)
The steps and any description are KEGG's general ones. This genome's genes are matched to them by orthology.
Only part of this genome's gene assignments is listed here.

Reactions:
Perillyl aldehyde => Perillic acid. Perillyl aldehyde + H2O + NAD+ <=> Perillic acid + NADH + H+ (R06366, EC 1.2.1.3). Catalysed by aldehyde dehydrogenase (NAD+): GUY19_12460.

Name of this pathway: Limonene and pinene degradation - Hymenobacter busanensis
KEGG pathway hbn00903
Class: Metabolism > Metabolism of terpenoids and polyketides
